Gut microbiome atlas model msp_1401c: Valine, leucine and isoleucine degradation
Organism: unclassified Olsenella (metagenomic species pangenome msp_1401c)
4 reactions.
The model file names no subsystems; reactions are grouped by the subsystem or pathway that their identifiers have in BiGG, VMH, KEGG or MetaCyc, so a group may be only a fragment of its pathway.

1. Propanoyl-CoA:acetyl-CoA C-acyltransferase, EC 2.3.1.16
   CoA + 2-Methylacetoacetyl-CoA -> Acetyl-CoA + Propionyl-CoA  (cytosol)

2. L-Leucine:2-oxoglutarate aminotransferase, EC 2.6.1.42, 2.6.1.6, 2.6.1.67
   2-Oxoglutarate + L-Leucine <-> L-Glutamate + 4MOP  (cytosol)

3. L-Valine:2-oxoglutarate aminotransferase, EC 2.6.1.42, 2.6.1.6
   2-Oxoglutarate + L-Valine <-> L-Glutamate + 3-Methyl-2-oxobutanoate  (cytosol)

4. L-Isoleucine:2-oxoglutarate aminotransferase, EC 2.6.1.42
   2-Oxoglutarate + L-Isoleucine <-> L-Glutamate + 3MOP  (cytosol)